Organism: Rubrivirga marina. Proteins placed by automatic annotation (unreviewed entries).

Sub-pathway: XMP from IMP
Step 1 of 1: IMP dehydrogenase (EC 1.1.1.205). Genes: guaB (BSZ37_13290, A0A271J3Q7)
  IMP + NAD(+) + H2O = XMP + NADH + H(+) [RHEA:11708]

Pathway: XMP biosynthesis via de novo pathway (purine metabolism) in Rubrivirga marina.
